XMP biosynthesis via de novo pathway in Polynucleobacter campilacus

Class: Purine metabolism. Proteins placed by automatic annotation (unreviewed entries).

Sub-pathway: XMP from IMP
Step 1 of 1: IMP dehydrogenase (EC 1.1.1.205). Genes: guaB (CBI31_01190, A0A254PWG0)
  IMP + NAD(+) + H2O = XMP + NADH + H(+) [RHEA:11708]
